# Solute transport > channels > AMT family > ammonium transporter (AMT1)

Organism: Chenopodium quinoa
Source: MapMan bin assignment (MapMan store resource 546)

Genes assigned to this bin (10):
aur62000634-ra, aur62000635-ra, aur62001658-ra, aur62006987-ra, aur62006988-ra, aur62008822-ra, aur62020119-ra, aur62025419-ra, aur62035356-ra, aur62035890-ra

Identifier: 24.3.4.1
Parent bin: Solute transport > channels > AMT family
